# Phenylalanine, tyrosine and tryptophan biosynthesis - Stomatobaculum sp. F0698
KEGG pathway stom00400
Organism: Stomatobaculum sp. F0698 (Prokaryotes > Bacteria > Clostridia > Stomatobaculum)
Projected from a reference pathway through KEGG orthologs, so not all of it need apply to this organism.
Class: Metabolism > Amino acid metabolism

[Tryptophan biosynthesis, chorismate => tryptophan (module M00023, complete in this genome)]
1. Chorismate => Anthranilate. Chorismate + Ammonia <=> Anthranilate + Pyruvate + H2O (R00985, EC 4.1.3.27). Catalysed by anthranilate synthase component I: QU660_02145; anthranilate synthase component II: QU660_02150. Alternatively: Chorismate + L-Glutamine <=> Anthranilate + Pyruvate + L-Glutamate (R00986, EC 4.1.3.27). Catalysed by anthranilate synthase component I: QU660_02145; anthranilate synthase component II: QU660_02150.
2. Anthranilate <=> N-(5-Phospho-D-ribosyl)anthranilate. N-(5-Phospho-D-ribosyl)anthranilate + Diphosphate <=> Anthranilate + 5-Phospho-alpha-D-ribose 1-diphosphate (R01073, EC 2.4.2.18). Catalysed by anthranilate phosphoribosyltransferase: trpD (QU660_02155).
3. N-(5-Phospho-D-ribosyl)anthranilate <=> 1-(2-Carboxyphenylamino)-1-deoxy-D-ribulose 5-phosphate (R03509, EC 5.3.1.24). Catalysed by phosphoribosylanthranilate isomerase: QU660_02165.
4. 1-(2-Carboxyphenylamino)-1-deoxy-D-ribulose 5-phosphate <=> Indoleglycerol phosphate. 1-(2-Carboxyphenylamino)-1-deoxy-D-ribulose 5-phosphate <=> Indoleglycerol phosphate + CO2 + H2O (R03508, EC 4.1.1.48). Catalysed by indole-3-glycerol phosphate synthase: trpC (QU660_02160).
5. Indoleglycerol phosphate <=> L-Tryptophan. L-Serine + Indoleglycerol phosphate <=> L-Tryptophan + D-Glyceraldehyde 3-phosphate + H2O (R02722, EC 4.2.1.20). Catalysed by tryptophan synthase alpha chain: trpA (QU660_02175); tryptophan synthase beta chain: trpB (QU660_02170).

[Shikimate pathway, phosphoenolpyruvate + erythrose-4P => chorismate (module M00022, partly present)]
1. Phosphoenolpyruvate + D-Erythrose 4-phosphate => 2-Dehydro-3-deoxy-D-arabino-heptonate 7-phosphate. Phosphoenolpyruvate + D-Erythrose 4-phosphate + H2O <=> 2-Dehydro-3-deoxy-D-arabino-heptonate 7-phosphate + Orthophosphate (R01826, EC 2.5.1.54). Catalysed by 3-deoxy-7-phosphoheptulonate synthase: aroF (QU660_01015).
2. 2-Dehydro-3-deoxy-D-arabino-heptonate 7-phosphate => 3-Dehydroquinate. 2-Dehydro-3-deoxy-D-arabino-heptonate 7-phosphate <=> 3-Dehydroquinate + Orthophosphate (R03083, EC 4.2.3.4). Catalysed by 3-dehydroquinate synthase: aroB (QU660_01020).
3. 3-Dehydroquinate <=> 3-Dehydroshikimate. 3-Dehydroquinate <=> 3-Dehydroshikimate + H2O (R03084, EC 4.2.1.10). Catalysed by 3-dehydroquinate dehydratase I: aroD (QU660_09705).
4. 3-Dehydroshikimate <=> Shikimate. Reaction R02413. No gene is listed for this step.
5. Shikimate => Shikimate 3-phosphate. ATP + Shikimate <=> ADP + Shikimate 3-phosphate (R02412, EC 2.7.1.71). Catalysed by shikimate kinase: QU660_09635.
6. Shikimate 3-phosphate <=> 5-O-(1-Carboxyvinyl)-3-phosphoshikimate. Phosphoenolpyruvate + Shikimate 3-phosphate <=> Orthophosphate + 5-O-(1-Carboxyvinyl)-3-phosphoshikimate (R03460, EC 2.5.1.19). Catalysed by 3-phosphoshikimate 1-carboxyvinyltransferase: aroA (QU660_04065).
7. 5-O-(1-Carboxyvinyl)-3-phosphoshikimate => Chorismate. 5-O-(1-Carboxyvinyl)-3-phosphoshikimate <=> Chorismate + Orthophosphate (R01714, EC 4.2.3.5). Catalysed by chorismate synthase: aroC (QU660_07965).

[Phenylalanine biosynthesis, chorismate => phenylpyruvate => phenylalanine (module M00024, partly present)]
1. Chorismate <=> Prephenate (R01715, EC 5.4.99.5). Catalysed by chorismate mutase: QU660_06400; chorismate mutase / prephenate dehydratase: QU660_08170.
2. Prephenate => Phenylpyruvate. Prephenate <=> Phenylpyruvate + H2O + CO2 (R01373, EC 4.2.1.51). Catalysed by chorismate mutase / prephenate dehydratase: QU660_08170.
3. Phenylpyruvate <=> L-Phenylalanine. L-Phenylalanine + 2-Oxoglutarate <=> Phenylpyruvate + L-Glutamate (R00694, EC 2.6.1.1). Catalysed by aspartate aminotransferase: QU660_03390.

[Tyrosine biosynthesis, chorismate => HPP => tyrosine (module M00025, partly present)]
1. Chorismate <=> Prephenate. Reaction R01715 (QU660_06400, QU660_08170), as in step 1 of module M00024.
2. Prephenate <=> 3-(4-Hydroxyphenyl)pyruvate. Prephenate + NAD+ <=> 3-(4-Hydroxyphenyl)pyruvate + CO2 + NADH + H+ (R01728, EC 1.3.1.12). Catalysed by prephenate dehydrogenase: QU660_04070.
3. 3-(4-Hydroxyphenyl)pyruvate <=> L-Tyrosine. L-Tyrosine + 2-Oxoglutarate <=> 3-(4-Hydroxyphenyl)pyruvate + L-Glutamate (R00734, EC 2.6.1.1). Catalysed by aspartate aminotransferase: QU660_03390.

[Further reactions]
* L-Arogenate => L-Phenylalanine. L-Arogenate <=> L-Phenylalanine + H2O + CO2 (R00691, EC 4.2.1.51). Catalysed by chorismate mutase / prephenate dehydratase: QU660_08170.
* Indoleglycerol phosphate <=> Indole. Indoleglycerol phosphate <=> Indole + D-Glyceraldehyde 3-phosphate (R02340, EC 4.2.1.20). Catalysed by tryptophan synthase alpha chain: trpA; tryptophan synthase beta chain: trpB.
* Indole => L-Tryptophan. L-Serine + Indole <=> L-Tryptophan + H2O (R00674, EC 4.2.1.20). Catalysed by tryptophan synthase alpha chain: trpA; tryptophan synthase beta chain: trpB.

[Modules complete in this genome]
* Tryptophan biosynthesis, chorismate => tryptophan (M00023)
